Isomerases: intramolecular transferases (EC 5.4) in the metabolic network seed_Seed257313_1 of Bordetella pertussis (strain Tohama I / ATCC BAA-589 / NCTC 13251)

- 2-Phospho-D-glycerate 2,3-phosphomutase (rxn01106): (2R)-2-phosphoglycerate <=> (2R)-3-phosphoglycerate [cytoplasm]. Genes: peg.1274 or peg.529. EC 5.4.2.11, 5.4.2.12
- Maltose alpha-D-glucosylmutase (rxn01134): D-maltose <=> alpha,alpha-trehalose [cytoplasm]. Genes: peg.1165. EC 5.4.99.16
- Chorismate pyruvatemutase (rxn01256): chorismate => prephenate [cytoplasm]. Genes: peg.826. EC 5.4.99.5
- D-mannose 6-phosphate 1,6-phosphomutase (rxn01329): alpha-D-mannose 1-phosphate <=> alpha-D-mannose 6-phosphate [cytoplasm]. Genes: peg.1722 or peg.2778. EC 5.4.2.8, 5.4.2.2
- alpha-D-Glucose 1-phosphate 1,6-phosphomutase (rxn00704): D-glucose 6-phosphate <=> alpha-D-glucose 1-phosphate [cytoplasm]. Genes: peg.2778. EC 5.4.2.2, 5.4.2.5
- D-Glucosamine 1-phosphate 1,6-phosphomutase (rxn01485): alpha-D-glucosamine 6-phosphate <=> alpha-D-glucosamine 1-phosphate [cytoplasm]. Genes: peg.937. EC 5.4.2.10
- (S)-4-Amino-5-oxopentanoate 4,5-aminomutase (rxn01629): (S)-4-amino-5-oxopentanoate <=> 5-aminolevulinate [cytoplasm]. Genes: peg.269. EC 5.4.3.8
